Lipids in Halanaerobium praevalens DSM 2228
Subsystem of EMBL GEMs Halanaerobium praevalens DSM 2228, a genome-scale metabolic model of Halanaerobium praevalens DSM 2228. It holds 5 reactions and 1 gene.
The model file names no subsystems; reactions are grouped by the subsystem or pathway that their identifiers have in BiGG, VMH, KEGG or MetaCyc, so a group may be only a fragment of its pathway.

1. Acetyl CoA C acyltransferase  decanoyl CoA (ACACT5r_1), EC 2.3.1.16
   Acetyl-CoA + Decanoyl CoA ⇌ 3-Oxododecanoyl-CoA + CoA  (cytosol)

2. Acetyl CoA C acyltransferase  dodecanoyl CoA (ACACT6r_1)
   Acetyl-CoA + Dodecanoyl CoA n C120CoA ⇌ 3-Oxotetradecanoyl-CoA + CoA  (cytosol)

3. Acyl CoA dehydrogenase  2 methylbutnoyl CoA (ACOAD20), EC 1.3.99.2
   O2 + 2 2-Methylbutanoyl-CoA → 2 H2O + 2 Trans-2-Methylbut-2-enoyl-CoA  (cytosol)
   Genes: WP_014552305.1

4. Acyl CoA dehydrogenase  decanoyl CoA (ACOAD4_1), EC 1.1.1, 1.3.99.3
   NAD+ + Decanoyl CoA ⇌ Trans-Dec-2-enoyl-CoA + H+ + NADH  (cytosol)
   Genes: WP_014552305.1

5. Acyl CoA dehydrogenase  dodecanoyl CoA (ACOAD5_1)
   NAD+ + Dodecanoyl CoA n C120CoA ⇌ H+ + NADH + Trans Dodec 2 enoyl CoA  (cytosol)
   Genes: WP_014552305.1